LPS lipid A biosynthesis in Microbacterium oryzae

Class: Bacterial outer membrane biogenesis. Proteins placed by automatic annotation (unreviewed entries).

Member: UDP-N-acetylglucosamine diphosphorylase (EC 2.7.7.23); glucosamine-1-phosphate N-acetyltransferase (EC 2.3.1.157). Genes: glmU (D7D94_01020, A0A6I6E8J8)
  N-acetyl-alpha-D-glucosamine 1-phosphate + UTP + H(+) = UDP-N-acetyl-alpha-D-glucosamine + diphosphate [RHEA:13509]
  alpha-D-glucosamine 1-phosphate + acetyl-CoA = N-acetyl-alpha-D-glucosamine 1-phosphate + CoA + H(+) [RHEA:13725]
